Disease: spermatogenic failure 9
Species: Mus musculus
Database: Rat Genome Database disease ontology annotations
Description: A male infertility characterized by round-headed spermatozoa lacking an acrosome and that has material basis in autosomal recessive inheritance in a mutation in the DPY19L2 gene on chromosome 12q14.
Identifier: DOID:0111156
Synonyms: complete globozoospermia; SPGF9; total globozoospermia
Parent terms: is a autosomal recessive disease; is a male infertility due to globozoospermia
Evidence codes: ISO sequence orthology

Genes annotated directly (1):
- Dpy19l2 (dpy-19 like 2): ISO from OMIM; ISO from ClinVar PMID:21397064
